Organism: Hymenobacter rigui. Proteins placed by automatic annotation (unreviewed entries).

Sub-pathway: lipid IV(A) from (3R)-3-hydroxytetradecanoyl-[acyl-carrier-protein] and UDP-N-acetyl-alpha-D-glucosamine
Step 2 of 6: UDP-3-O-acyl-N-acetylglucosamine deacetylase (EC 3.5.1.108); 3-hydroxyacyl-[acyl-carrier-protein] dehydratase (EC 4.2.1.59). Genes: fabZ (EI291_19350, A0A3R9V222)
  a UDP-3-O-[(3R)-3-hydroxyacyl]-N-acetyl-alpha-D-glucosamine + H2O = a UDP-3-O-[(3R)-3-hydroxyacyl]-alpha-D-glucosamine + acetate [RHEA:67816]
  a (3R)-hydroxyacyl-[ACP] = a (2E)-enoyl-[ACP] + H2O [RHEA:13097]
Step 6 of 6: tetraacyldisaccharide 4'-kinase (EC 2.7.1.130). Genes: lpxK (EI291_05715, A0A428KUF0)
  a lipid A disaccharide + ATP = a lipid IVA + ADP + H(+) [RHEA:67840]

Pathway: lipid IV(A) biosynthesis (glycolipid biosynthesis) in Hymenobacter rigui.
